# ORGLA01G0326400 targets

Organism: Oryza glaberrima
Source: PlantRegMap
Method: promoter motif matches that lie in conserved elements or pass the FunTFBS conservation filter

Targets with a functional binding site (FunTFBS) (30):
EPlOGLG00000003690, EPlOGLG00000011433, EPlOGLG00000013931, EPlOGLG00000017970, EPlOGLG00000020309, EPlOGLG00000020972, EPlOGLG00000021767, EPlOGLG00000022736, EPlOGLG00000023936, EPlOGLG00000026365, EPlOGLG00000030205, EPlOGLG00000030781, EPlOGLG00000034429, EPlOGLG00000035053, EPlOGLG00000036147, EPlOGLG00000041090, Ogla0116K10.24, ORGLA01G0021200, ORGLA01G0107300, ORGLA01G0359200, ORGLA01G0365200, ORGLA03G0237300, ORGLA03G0372600, ORGLA04G0113100, ORGLA04G0113200,
ORGLA04G0189000, ORGLA06G0107700, ORGLA07G0180200, ORGLA08G0030400, ORGLA10G0142500

Targets with a motif in a conserved element (171):
ORGLA12G0085500, EPlOGLG00000000959, ORGLA01G0063400, EPlOGLG00000020840, EPlOGLG00000038175, ORGLA06G0299600, EPlOGLG00000033444, EPlOGLG00000004835, EPlOGLG00000016709, EPlOGLG00000028171, ORGLA01G0066000, ORGLA06G0245900, EPlOGLG00000011774, ORGLA03G0103600, EPlOGLG00000037846, EPlOGLG00000017825, EPlOGLG00000030562, ORGLA03G0157000, EPlOGLG00000011199, EPlOGLG00000017863, ORGLA01G0384000, EPlOGLG00000008241, EPlOGLG00000021531, EPlOGLG00000028183, ORGLA12G0021300,
ORGLA11G0065800, ORGLA06G0226900, ORGLA04G0170400, EPlOGLG00000006519, ORGLA03G0300800, ORGLA04G0238200, ORGLA04G0143500, ORGLA06G0140900, EPlOGLG00000036793, ORGLA10G0160200, ORGLA04G0053700, EPlOGLG00000004822, ORGLA03G0345100, EPlOGLG00000038075, ORGLA12G0036500, ORGLA05G0023000, ORGLA04G0197700, ORGLA03G0352000, ORGLA01G0220200, ORGLA03G0321300, EPlOGLG00000005393, EPlOGLG00000010642, EPlOGLG00000002567, ORGLA08G0179900, ORGLA05G0171100,
EPlOGLG00000010039, EPlOGLG00000037061, ORGLA06G0246400, ORGLA03G0257600, ORGLA04G0243900, EPlOGLG00000006324, EPlOGLG00000025545, ORGLA01G0044600, ORGLA02G0276500, ORGLA10G0054100, ORGLA12G0043500, EPlOGLG00000035367, ORGLA10G0035000, EPlOGLG00000015397, EPlOGLG00000014380, ORGLA03G0408600, ORGLA04G0079500, ORGLA10G0002900, ORGLA12G0115900, EPlOGLG00000026366, ORGLA06G0152600, ORGLA04G0127200, EPlOGLG00000017508, EPlOGLG00000036748, EPlOGLG00000005342,
EPlOGLG00000029441, ORGLA06G0101600, EPlOGLG00000001279, EPlOGLG00000020044, ORGLA02G0086800, ORGLA09G0092200, EPlOGLG00000037737, EPlOGLG00000040755, EPlOGLG00000000142, ORGLA02G0245900, ORGLA11G0141900, EPlOGLG00000031113, ORGLA04G0232800, ORGLA02G0032000, ORGLA05G0168700, EPlOGLG00000022473, EPlOGLG00000030969, ORGLA06G0108000, ORGLA01G0124100, ORGLA06G0183300, EPlOGLG00000020994, EPlOGLG00000002936, ORGLA02G0059700, ORGLA09G0083900, EPlOGLG00000020029,
ORGLA04G0079900, EPlOGLG00000007281, EPlOGLG00000024110, ORGLA09G0141600, ORGLA03G0084700, ORGLA05G0223800, ORGLA07G0116400, ORGLA02G0241900, ORGLA11G0023000, ORGLA12G0056000, EPlOGLG00000008010, ORGLA03G0368800, ORGLA02G0306500, ORGLA01G0105400, EPlOGLG00000025216, EPlOGLG00000041052, EPlOGLG00000003594, EPlOGLG00000008286, EPlOGLG00000037169, EPlOGLG00000032128, ORGLA05G0181300, ORGLA05G0162300, EPlOGLG00000021585, ORGLA03G0391700, ORGLA03G0019300,
ORGLA02G0232700, EPlOGLG00000001001, ORGLA12G0007400, ORGLA03G0074400, EPlOGLG00000017853, EPlOGLG00000004846, ORGLA01G0005500, EPlOGLG00000029188, ORGLA03G0058100, EPlOGLG00000040141, ORGLA07G0204200, ORGLA01G0097100, EPlOGLG00000026328, ORGLA02G0149600, ORGLA02G0254900, ORGLA09G0083700, ORGLA03G0117800, ORGLA11G0200500, EPlOGLG00000030410, EPlOGLG00000018480, EPlOGLG00000025446, EPlOGLG00000020476, ORGLA03G0099100, EPlOGLG00000017836, ORGLA10G0152100,
EPlOGLG00000027452, ORGLA08G0217800, ORGLA05G0204400, ORGLA08G0157800, ORGLA02G0147500, EPlOGLG00000035768, EPlOGLG00000014439, EPlOGLG00000038480, ORGLA01G0407400, ORGLA08G0010600, EPlOGLG00000020659, EPlOGLG00000024224, ORGLA08G0076300, EPlOGLG00000023053, ORGLA01G0308600, EPlOGLG00000030454, ORGLA07G0121000, EPlOGLG00000036058, ORGLA04G0089000, ORGLA01G0349600, EPlOGLG00000030560
